# RNA processing > RNA modification > thiolation > CTU1-URM1 pathway

Organism: Ostreococcus lucimarinus
Source: MapMan bin assignment (Mercator4 X4, Ensembl Plants 39)

RNA processing > RNA modification > thiolation > CTU1-URM1 pathway > sulfur carrier protein (MST/RDH) (1):
- OSTLU_13229 (hypothetical protein)

RNA processing > RNA modification > thiolation > CTU1-URM1 pathway > URM1 activation protein (1):
- OSTLU_38170 (predicted protein)

Identifier: 16.7.4.1
Parent bin: RNA processing > RNA modification > thiolation
Child terms with annotated genes: RNA processing > RNA modification > thiolation > CTU1-URM1 pathway > sulfur carrier protein (MST/RDH) (1); RNA processing > RNA modification > thiolation > CTU1-URM1 pathway > URM1 activation protein (1)
